Glutathione metabolism - Natronomonas pharaonis
KEGG pathway nph00480
Organism: Natronomonas pharaonis (Prokaryotes > Archaea > Methanobacteriota > Natronomonas)
The steps and any description are KEGG's general ones. This genome's genes are matched to them by orthology.
Class: Metabolism > Metabolism of other amino acids

Reactions
L-Glutamate => gamma-L-Glutamyl-L-cysteine. ATP + L-Glutamate + L-Cysteine <=> ADP + Orthophosphate + gamma-L-Glutamyl-L-cysteine (R00894, EC 6.3.2.2). Catalysed by glutamate---cysteine ligase / carboxylate-amine ligase: gshA (NP_3372A), NP_6258A.
NADP+ => NADPH. Isocitrate + NADP+ <=> 2-Oxoglutarate + CO2 + NADPH + H+ (R00267, EC 1.1.1.42). Catalysed by isocitrate dehydrogenase: icd (NP_2430A).
NADP+ => NADPH. 6-Phospho-D-gluconate + NADP+ <=> D-Ribulose 5-phosphate + CO2 + NADPH + H+ (R01528, EC 1.1.1.44). Catalysed by 6-phosphogluconate dehydrogenase: gndA (NP_0286A).
